Organism: Streptomyces murinus. Proteins placed by automatic annotation (unreviewed entries).

Member: phosphatidylglycerol--prolipoprotein diacylglyceryl transferase (EC 2.5.1.145). Genes: lgt (HDA42_002226, A0A7W3NM71), lgt (HDA42_004400, A0A7W3NRA1)
  L-cysteinyl-[prolipoprotein] + a 1,2-diacyl-sn-glycero-3-phospho-(1'-sn-glycerol) = an S-1,2-diacyl-sn-glyceryl-L-cysteinyl-[prolipoprotein] + sn-glycerol 1-phosphate + H(+) [RHEA:56712]

Pathway: lipoprotein biosynthesis (diacylglyceryl transfer) (protein modification) in Streptomyces murinus.
